Pathway: Folate biosynthesis - Lactobacillus johnsonii DPC 6026
KEGG pathway ljh00790
Organism: Lactobacillus johnsonii DPC 6026 (Prokaryotes > Bacteria > Bacilli > Lactobacillus)
Derived from the reference map by orthology, which does not show that the pathway is active here.
Class: Metabolism > Metabolism of cofactors and vitamins

Reactions:
  Dihydropteroate => Dihydrofolate. ATP + Dihydropteroate + L-Glutamate <=> ADP + Orthophosphate + Dihydrofolate (R02237, EC 6.3.2.12, 6.3.2.17). Catalysed by dihydrofolate synthase / folylpolyglutamate synthase: LJP_1196c.
  Dihydrofolate <=> Tetrahydrofolate. Tetrahydrofolate + NAD+ <=> Dihydrofolate + NADH + H+ (R00936, EC 1.5.1.3). Catalysed by dihydrofolate reductase: LJP_0759.
  Dihydrofolate <=> Tetrahydrofolate. Tetrahydrofolate + NADP+ <=> Dihydrofolate + NADPH + H+ (R00939, EC 1.5.1.3). Catalysed by dihydrofolate reductase: LJP_0759.
  Dihydrofolate <=> Folate. Dihydrofolate + NAD+ <=> Folate + NADH + H+ (R02235, EC 1.5.1.3). Catalysed by dihydrofolate reductase: LJP_0759.
  Folate => Tetrahydrofolate. Tetrahydrofolate + 2 NAD+ <=> Folate + 2 NADH + 2 H+ (R00937, EC 1.5.1.3). Catalysed by dihydrofolate reductase: LJP_0759.
  Tetrahydrofolate <=> THF-L-glutamate. ATP + Tetrahydrofolate + L-Glutamate <=> ADP + Orthophosphate + THF-L-glutamate (R00942, EC 6.3.2.17). Catalysed by dihydrofolate synthase / folylpolyglutamate synthase: LJP_1196c.
  Folate => Tetrahydrofolate. Tetrahydrofolate + 2 NADP+ <=> Folate + 2 NADPH + 2 H+ (R00940, EC 1.5.1.3). Catalysed by dihydrofolate reductase: LJP_0759.
  Dihydrofolate <=> Folate. Dihydrofolate + NADP+ <=> Folate + NADPH + H+ (R02236, EC 1.5.1.3). Catalysed by dihydrofolate reductase: LJP_0759.
  7,8-Dihydrobiopterin => Tetrahydrobiopterin. Tetrahydrobiopterin + NADP+ <=> 7,8-Dihydrobiopterin + NADPH + H+ (R11765, EC 1.5.1.3). Catalysed by dihydrofolate reductase: LJP_0759.
  THF-polyglutamate <=> THF-polyglutamate. ATP + THF-polyglutamate(n) + L-Glutamate <=> ADP + Orthophosphate + THF-polyglutamate(n+1) (R04241, EC 6.3.2.17). Catalysed by dihydrofolate synthase / folylpolyglutamate synthase: LJP_1196c.
